# RNA processing > organelle machinery > pre-mRNA splicing > mitochondrial RNA splicing > group-II intron splicing > splicing factor (mTERF)

Organism: Tripterygium wilfordii
Source: MapMan bin assignment (PLAZA 5.0)

Genes assigned to this bin (1):
- TWI79G0180

Identifier: 16.11.4.2.1.5
Parent bin: RNA processing > organelle machinery > pre-mRNA splicing > mitochondrial RNA splicing > group-II intron splicing
